# Staurosporine biosynthesis - Streptomyces cadmiisoli
KEGG pathway scad00404
Organism: Streptomyces cadmiisoli (Prokaryotes > Bacteria > Actinomycetota > Streptomyces)
Derived from the reference map by orthology, which does not show that the pathway is active here.
Class: Metabolism > Biosynthesis of other secondary metabolites

## Reactions
Monodechloroaminopyrrolnitrin => Aminopyrrolnitrin. Monodechloroaminopyrrolnitrin + FADH2 + Cl- + Oxygen + H+ <=> Aminopyrrolnitrin + FAD + 2 H2O (R11106, EC 1.14.19.-). Catalysed by tetracycline 7-halogenase / FADH2 O2-dependent halogenase: DN051_32680.
dTDP-3-amino-2,3,6-trideoxy-4-keto-D-glucose <=> dTDP-3-amino-4-oxo-2,3,6-trideoxy-L-allose (R11138). Catalysed by 5-epimerase: DN051_13670.
